Regulon: AA462G00001 targets
Species: Aethionema arabicum
Database: PlantRegMap
Method: promoter motif matches that lie in conserved elements or pass the FunTFBS conservation filter

Targets with a functional binding site (FunTFBS) (14):
AA202G00003, AA22G00081, AA25G00062, AA31G00089, AA31G00417, AA31G00476, AA32G01078, AA38G00041, AA396G00005, AA3G00281, AA46G00145, AA61G00023, AA61G00189, AA9G00098

Targets with a motif in a conserved element (61):
AA102G00272, AA1036G00003, AA118G00061, AA123G00130, AA19G00044, AA19G00405, AA1G00035, AA1G00127, AA217G00003, AA21G00218, AA221G00001, AA231G00010, AA26G00200, AA26G00744, AA26G00748, AA271G00007, AA31G00499, AA32G00560, AA32G00619, AA33G00060, AA35G00072, AA38G00075, AA39G00270, AA39G00661, AA3G00103,
AA40G00028, AA41G00003, AA44G00291, AA44G00626, AA46G00058, AA46G00071, AA53G00090, AA53G00091, AA53G00092, AA53G00093, AA53G00094, AA53G00095, AA53G00096, AA53G00097, AA53G00457, AA53G00526, AA53G00919, AA53G01169, AA54G00186, AA54G00187, AA607G00002, AA60G00020, AA60G00116, AA61G00097, AA61G00191,
AA61G00305, AA61G00551, AA62G00066, AA63G00046, AA65G00302, AA6G00126, AA77G00024, AA7G00029, AA81G00011, AA87G00011, AA8G00068
